# Protein biosynthesis > mRNA quality control > Exon Junction complex (EJC) > core components > component Magoh

Organism: Cardamine hirsuta
Source: MapMan bin assignment (PLAZA 5.0)

Genes assigned to this bin (1):
- CARHR000190

Identifier: 17.3.1.1.2
Parent bin: Protein biosynthesis > mRNA quality control > Exon Junction complex (EJC) > core components
